Type V secretion system in Rahnella aceris Y9602

Genome GCF_000187705.1 (Gammaproteobacteria); 3 of 4 orthologous groups present.

- FhaC, Two-partner (type Vb) secretion system  protein, HlyB/FhaC/ShlB/HecB family (COG2831): RAHAQ_RS10125 (WP_013575346.1, 540 aa), RAHAQ_RS16110 (WP_013576531.1, 552 aa), RAHAQ_RS21015 (WP_041673252.1, 543 aa)
- TamB, Autotransporter translocation and assembly protein TamB (COG2911): RAHAQ_RS02280 (WP_013573789.1, 1271 aa)
- EstA, Secreted esterase EstA, contains T5SS autotransporter beta-barrel domain (COG5571): RAHAQ_RS00120 (WP_013573375.1, 668 aa)
Not found in this genome: Hia (COG5295)
